Pathway: One carbon pool by folate - Bradyrhizobium huanghuaihaiense CB3035
KEGG pathway bhua00670
Organism: Bradyrhizobium huanghuaihaiense CB3035
Projected from a reference pathway through KEGG orthologs, so not all of it need apply to this organism.
Only part of this genome's gene assignments is listed here.
Class: Metabolism > Metabolism of cofactors and vitamins

Methionine degradation (module M00035, partly present):
Step 1: L-Methionine => S-Adenosyl-L-methionine. Orthophosphate + Diphosphate + S-Adenosyl-L-methionine <=> ATP + L-Methionine + H2O (R00177, EC 2.5.1.6). Catalysed by S-adenosylmethionine synthetase: metK (N2603_15485), metK (N2603_38315).
Step 2: S-Adenosyl-L-methionine => S-Adenosyl-L-homocysteine. Reaction R04858.
Step 3: S-Adenosyl-L-homocysteine => L-Homocysteine. S-Adenosyl-L-homocysteine + H2O <=> Adenosine + L-Homocysteine (R00192, EC 3.13.2.1). Catalysed by adenosylhomocysteinase: ahcY (N2603_15490), ahcY (N2603_38320).
Step 4: L-Serine + L-Homocysteine => L-Cystathionine. Reaction R01290.

Further reactions:
Tetrahydrofolate <=> 5,10-Methylenetetrahydrofolate. [Protein]-S8-aminomethyldihydrolipoyllysine + Tetrahydrofolate <=> Dihydrolipoylprotein + 5,10-Methylenetetrahydrofolate + Ammonia (R04125, EC 2.1.2.10). Catalysed by glycine cleavage system T protein (aminomethyltransferase): gcvT (N2603_16395).
5,10-Methenyltetrahydrofolate => Folinic acid. Folinic acid <=> 5,10-Methenyltetrahydrofolate + H2O (R02300, EC 2.1.2.10). Catalysed by glycine cleavage system T protein (aminomethyltransferase): gcvT.
10-Formyltetrahydrofolate => Tetrahydrofolate. 10-Formyltetrahydrofolate + H2O <=> Formate + Tetrahydrofolate (R00944, EC 3.5.1.10). Catalysed by formyltetrahydrofolate deformylase: purU (N2603_15405), purU (N2603_39065).
10-Formyltetrahydrofolate <=> Tetrahydrofolate. 10-Formyltetrahydrofolate + 1-(5'-Phosphoribosyl)-5-amino-4-imidazolecarboxamide <=> Tetrahydrofolate + 1-(5'-Phosphoribosyl)-5-formamido-4-imidazolecarboxamide (R04560, EC 2.1.2.3). Catalysed by phosphoribosylaminoimidazolecarboxamide formyltransferase / IMP cyclohydrolase: purH (N2603_01270).

Other genes on the map:
lpdA (N2603_01945): dihydrolipoyl dehydrogenase [K00382; EC 1.8.1.4]
lpdA (N2603_13645): dihydrolipoyl dehydrogenase [K00382; EC 1.8.1.4]
lpdA (N2603_21530): dihydrolipoyl dehydrogenase [K00382; EC 1.8.1.4]
